A KEGG organism pathway
Organism: Geothrix sp. PMB-07 (Prokaryotes > Bacteria > Acidobacteriota > Geothrix)
Projected from a reference pathway through KEGG orthologs, so not all of it need apply to this organism.
Only part of this genome's gene assignments is listed here.

Reaction sequence 1 (genes listed for only part of it):
Step 1: D-Glyceraldehyde 3-phosphate + Pyruvate <=> 1-Deoxy-D-xylulose 5-phosphate. Pyruvate + D-Glyceraldehyde 3-phosphate <=> 1-Deoxy-D-xylulose 5-phosphate + CO2 (R05636, EC 2.2.1.7). Catalysed by 1-deoxy-D-xylulose-5-phosphate synthase: dxs (Q9293_02060).
Step 2: 1-Deoxy-D-xylulose 5-phosphate => 2-C-Methyl-D-erythritol 4-phosphate. 2-C-Methyl-D-erythritol 4-phosphate + NADP+ <=> 1-Deoxy-D-xylulose 5-phosphate + NADPH + H+ (R05688, EC 1.1.1.267). Catalysed by 1-deoxy-D-xylulose-5-phosphate reductoisomerase: dxr (Q9293_18360).
Step 3: 2-C-Methyl-D-erythritol 4-phosphate => 4-(Cytidine 5'-diphospho)-2-C-methyl-D-erythritol. Reaction R05633.
Step 4: 4-(Cytidine 5'-diphospho)-2-C-methyl-D-erythritol => 2-Phospho-4-(cytidine 5'-diphospho)-2-C-methyl-D-erythritol. 4-(Cytidine 5'-diphospho)-2-C-methyl-D-erythritol + ATP <=> 2-Phospho-4-(cytidine 5'-diphospho)-2-C-methyl-D-erythritol + ADP (R05634, EC 2.7.1.148). Catalysed by 4-diphosphocytidyl-2-C-methyl-D-erythritol kinase: ispE (Q9293_06865).
Step 5: 2-Phospho-4-(cytidine 5'-diphospho)-2-C-methyl-D-erythritol => 2-C-Methyl-D-erythritol 2,4-cyclodiphosphate. 2-Phospho-4-(cytidine 5'-diphospho)-2-C-methyl-D-erythritol <=> 2-C-Methyl-D-erythritol 2,4-cyclodiphosphate + CMP (R05637, EC 4.6.1.12). Catalysed by 2-C-methyl-D-erythritol 2,4-cyclodiphosphate synthase: ispF (Q9293_08340).
Step 6: 2-C-Methyl-D-erythritol 2,4-cyclodiphosphate => 1-Hydroxy-2-methyl-2-butenyl 4-diphosphate. 2-C-Methyl-D-erythritol 2,4-cyclodiphosphate + 2 Reduced ferredoxin <=> 1-Hydroxy-2-methyl-2-butenyl 4-diphosphate + H2O + 2 Oxidized ferredoxin (R08689, EC 1.17.7.1). Catalysed by (E)-4-hydroxy-3-methylbut-2-enyl-diphosphate synthase: ispG (Q9293_03795). Alternatively: 1-Hydroxy-2-methyl-2-butenyl 4-diphosphate + H2O + Oxidized flavodoxin <=> 2-C-Methyl-D-erythritol 2,4-cyclodiphosphate + Reduced flavodoxin (R10859, EC 1.17.7.3). Catalysed by (E)-4-hydroxy-3-methylbut-2-enyl-diphosphate synthase: ispG.
Step 7: 1-Hydroxy-2-methyl-2-butenyl 4-diphosphate => Isopentenyl diphosphate. Reaction R05884.
Step 8: Isopentenyl diphosphate <=> Dimethylallyl diphosphate. Reaction R01123.

Further reactions:
* Acetyl-CoA <=> Acetoacetyl-CoA. 2 Acetyl-CoA <=> CoA + Acetoacetyl-CoA (R00238, EC 2.3.1.9). Catalysed by acetyl-CoA C-acetyltransferase: Q9293_07345, Q9293_10490, Q9293_15675.
* trans,trans-Farnesyl diphosphate => di-trans,poly-cis-Undecaprenyl diphosphate. trans,trans-Farnesyl diphosphate + 8 Isopentenyl diphosphate <=> di-trans,poly-cis-Undecaprenyl diphosphate + 8 Diphosphate (R06447, EC 2.5.1.31). Catalysed by undecaprenyl diphosphate synthase: uppS (Q9293_18350).

This pathway is Terpenoid backbone biosynthesis - Geothrix sp. PMB-07.
KEGG pathway gep00900
Class: Metabolism > Metabolism of terpenoids and polyketides

Terpenoids, also known as isoprenoids, are a large class of natural products consisting of isoprene (C5) units. There are two biosynthetic pathways, the mevalonate pathway and the non-mevalonate pathway or the MEP/DOXP pathway, for the terpenoid building blocks: isopentenyl diphosphate (IPP) and dimethylallyl diphosphate (DMAPP). The action of prenyltransferases then generates higher-order building blocks: geranyl diphosphate (GPP), farsenyl diphosphate (FPP), and geranylgeranyl diphosphate (GGPP), which are the precursors of monoterpenoids (C10), sesquiterpenoids (C15), and diterpenoids (C20), respectively. Condensation of these building blocks gives rise to the precursors of sterols (C30) and carotenoids (C40). The MEP/DOXP pathway is absent in higher animals and fungi, but in green plants the MEP/DOXP and mevalonate pathways co-exist in separate cellular compartments. The MEP/DOXP pathway, operating in the plastids, is responsible for the formation of essential oil monoterpenes and linalyl acetate, some sesquiterpenes, diterpenes, and carotenoids and phytol. The mevalonate pathway, operating in the cytosol, gives rise to triterpenes, sterols, and most sesquiterpenes.
